One subsystem of Gut microbiome atlas model msp_0870, a genome-scale metabolic model of unclassified Barnesiellaceae (metagenomic species pangenome msp_0870): 9 reactions.
The model file names no subsystems; reactions are grouped by the subsystem or pathway that their identifiers have in BiGG, VMH, KEGG or MetaCyc, so a group may be only a fragment of its pathway.

- ATP + Pyridoxal -> ADP + Pyridoxal phosphate in the cytosol. ATP:pyridoxal 5'-phosphotransferase (EC 2.7.1.35), no gene assigned.
- ATP + Pyridoxol -> ADP + Pyridoxine phosphate in the cytosol. ATP:pyridoxal 5'-phosphotransferase (EC 2.7.1.35), no gene assigned.
- ATP + PM -> ADP + Pyridoxamine phosphate in the cytosol. ATP:pyridoxal 5'-phosphotransferase (EC 2.7.1.35), no gene assigned.
- NAD + 4-Phosphoerythronate <-> NADH + H+ + 2-Oxo-3-hydroxy-4-phosphobutanoate in the cytosol. 4-phospho-D-erythronate:NAD+ 2-oxidoreductase (EC 1.1.1.290), no gene assigned.
- 2-Oxoglutarate + 4-(Phosphonooxy)-threonine <-> L-Glutamate + 2-Oxo-3-hydroxy-4-phosphobutanoate in the cytosol. O-Phospho-4-hydroxy-L-threonine:2-oxoglutarate aminotransferase (EC 2.6.1.52), no gene assigned.
- H2O + 4-(Phosphonooxy)-threonine -> Phosphate + H+ + 4-Hydroxy-L-threonine in the cytosol. O-Phospho-4-hydroxy-L-threonine phospho-lyase (adding water) (EC 4.2.3.1), no gene assigned.
- NAD + 4-(Phosphonooxy)-threonine <-> NADH + H+ + 2-Amino-3-oxo-4-phosphonooxybutyrate in the cytosol. NAD-dependent threonine 4-phosphate dehydrogenase (EC 1.1.1.262), no gene assigned.
- H+ + 2-Amino-3-oxo-4-phosphonooxybutyrate -> CO2 + 3-Amino-2-oxopropyl phosphate in the cytosol. rxn05116, no gene assigned.
- 1-deoxy-D-xylulose5-phosphate + 3-Amino-2-oxopropyl phosphate -> 2 H2O + Phosphate + 2 H+ + Pyridoxine phosphate in the cytosol. pyridoxine 5'-phosphate synthase (EC 2.6.99.2), no gene assigned.

Subsystem: Vitamin B6 metabolism